Organism: Bos taurus

Ligands in cell-cell communication lists:
1. EPHA1: listed by ConnectomeDB2025; inferred from the human pair; PMID 22568954
2. EPHA10: listed by ConnectomeDB2025; inferred from the human pair; PMID 15777695
3. EPHA2: listed by ConnectomeDB2025; inferred from the human pair; PMID 15777695, 22568954
4. EPHA3: listed by ConnectomeDB2025; inferred from the human pair; PMID 10958785, 22568954
5. EPHA4: listed by ConnectomeDB2025; inferred from the human pair; PMID 22568954
6. EPHA5: listed by ConnectomeDB2025; inferred from the human pair; PMID 22568954
7. EPHA6: listed by ConnectomeDB2025; inferred from the human pair; PMID 22568954
8. EPHA7: listed by ConnectomeDB2025; inferred from the human pair; PMID 22568954
9. EPHA8: listed by ConnectomeDB2025; inferred from the human pair; PMID 22568954
10. EPHB2: listed by ConnectomeDB2025; inferred from the human pair; PMID 22568954

Receptor: EFNA2